Organism: Homo sapiens

Components:
- SMNDC1 (Survival of motor neuron-related-splicing factor 30, UniProt O75940)
- BCORL1 (BCL-6 corepressor-like protein 1, UniProt Q5H9F3)

hu.MAP: huMAP3_13766.1
Evidence: machine learning method evidence used in automatic assertion (ECO:0008004)

Complex: Predicted complex BCORL1-SMNDC1
Complex Portal accession: CPX-20884